Malonyl-CoA biosynthesis in Kolteria novifilia

Class: Lipid metabolism. Proteins placed by automatic annotation (unreviewed entries).

Sub-pathway: malonyl-CoA from acetyl-CoA
Step 1 of 1: biotin carboxylase (EC 6.3.4.14). Genes: accC (Pan216_12080, A0A518B054)
  N(6)-biotinyl-L-lysyl-[protein] + hydrogencarbonate + ATP = N(6)-carboxybiotinyl-L-lysyl-[protein] + ADP + phosphate + H(+) [RHEA:13501]
Step 1 of 1: acetyl-CoA carboxytransferase (EC 2.1.3.15). Genes: accA (Pan216_27400, A0A518B4H4), accD (Pan216_56480, A0A518BCP9)
  N(6)-carboxybiotinyl-L-lysyl-[protein] + acetyl-CoA = N(6)-biotinyl-L-lysyl-[protein] + malonyl-CoA [RHEA:54728]
